Gut microbiome atlas model msp_0653: D-Glutamine and D-glutamate metabolism
Organism: Muribaculaceae bacterium sp2 (metagenomic species pangenome msp_0653)
4 reactions.
The model file names no subsystems; reactions are grouped by the subsystem or pathway that their identifiers have in BiGG, VMH, KEGG or MetaCyc, so a group may be only a fragment of its pathway.

- L-Glutamate <=> D-Glutamate in the cytosol. L-Glutamate racemase (EC 5.1.1.3), no gene assigned.
- ATP + D-Glutamate + UDP-N-acetylmuramoyl-L-alanine => ADP + Phosphate + H+ + UDP-N-acetylmuramoyl-L-alanyl-D-glutamate in the cytosol. UDP-N-acetylmuramoyl-L-alanine:D-glutamate ligase(ADP-forming) (EC 6.3.2.9), no gene assigned.
- H2O + D-Glutamine => NH3 + D-Glutamate in the cytosol. D-Glutamine amidohydrolase (EC 3.5.1.2, 3.5.1.35, 3.5.1.38), no gene assigned.
- ATP + L-Alanine + UDP-MurNAc => ADP + Phosphate + H+ + UDP-N-acetylmuramoyl-L-alanine in the cytosol. UDP-N-acetylmuramate:L-alanine ligase (ADP-forming) (EC 6.3.2.8), no gene assigned.